# Carbohydrate metabolism > starch metabolism > biosynthesis > starch synthase activities

Organism: Lonicera japonica
Source: MapMan bin assignment (PLAZA 5.0)

Carbohydrate metabolism > starch metabolism > biosynthesis > starch synthase activities > starch synthase (SSI) (2):
Lj1C1018G7, Lj1C1021G9

Carbohydrate metabolism > starch metabolism > biosynthesis > starch synthase activities > starch synthase (SSII) (1):
Lj4A110T78

Carbohydrate metabolism > starch metabolism > biosynthesis > starch synthase activities > starch synthase (SSIII) (1):
- Lj1C1231T2

Carbohydrate metabolism > starch metabolism > biosynthesis > starch synthase activities > starch synthase (SSIV) (1):
- Lj1C1184T1

Carbohydrate metabolism > starch metabolism > biosynthesis > starch synthase activities > starch synthase (SS5) (1):
- Lj4C174G10

Carbohydrate metabolism > starch metabolism > biosynthesis > starch synthase activities > granule-bound starch (amylose) synthase (2):
- Lj9C607T19
- Lj2C152T17

Carbohydrate metabolism > starch metabolism > biosynthesis > starch synthase activities > amylose biosynthesis regulatory scaffold protein (1):
- Lj2A430G17

Identifier: 3.2.2.4
Parent bin: Carbohydrate metabolism > starch metabolism > biosynthesis
Child terms with annotated genes: Carbohydrate metabolism > starch metabolism > biosynthesis > starch synthase activities > starch synthase (SSI) (2); Carbohydrate metabolism > starch metabolism > biosynthesis > starch synthase activities > starch synthase (SSII) (1); Carbohydrate metabolism > starch metabolism > biosynthesis > starch synthase activities > starch synthase (SSIII) (1); Carbohydrate metabolism > starch metabolism > biosynthesis > starch synthase activities > starch synthase (SSIV) (1); Carbohydrate metabolism > starch metabolism > biosynthesis > starch synthase activities > starch synthase (SS5) (1); Carbohydrate metabolism > starch metabolism > biosynthesis > starch synthase activities > granule-bound starch (amylose) synthase (2); Carbohydrate metabolism > starch metabolism > biosynthesis > starch synthase activities > amylose biosynthesis regulatory scaffold protein (1)
